L-histidine degradation into L-glutamate in Natronorubrum halalkaliphilum

Class: Amino-acid degradation. Proteins placed by automatic annotation (unreviewed entries).

Sub-pathway: N-formimidoyl-L-glutamate from L-histidine
Step 1 of 3: histidine ammonia-lyase (EC 4.3.1.3). Genes: hutH (GS429_16095, A0A6B0VSR4)
  L-histidine = trans-urocanate + NH4(+) [RHEA:21232]
Step 2 of 3: urocanate hydratase (EC 4.2.1.49). Genes: hutU (GS429_16080, A0A6B0VRG5)
  4-imidazolone-5-propanoate = trans-urocanate + H2O [RHEA:13101]
Step 3 of 3: imidazolonepropionase (EC 3.5.2.7). Genes: hutI (GS429_16090, A0A6B0VPX3)
  4-imidazolone-5-propanoate + H2O = N-formimidoyl-L-glutamate [RHEA:23660]
